Organism: Anaerosphaera aminiphila DSM 21120. Proteins placed by automatic annotation (unreviewed entries).

Sub-pathway: L-threonine from L-aspartate
Step 1 of 5: aspartate kinase (EC 2.7.2.4). Genes: SAMN02745245_00412 (A0A1M5PP77), SAMN02745245_01567 (A0A1M5TUB9)
  L-aspartate + ATP = 4-phospho-L-aspartate + ADP [RHEA:23776]
Step 2 of 5: aspartate-semialdehyde dehydrogenase (EC 1.2.1.11). Genes: asd (SAMN02745245_00643, A0A1M5QLC5)
  L-aspartate 4-semialdehyde + phosphate + NADP(+) = 4-phospho-L-aspartate + NADPH + H(+) [RHEA:24284]
Step 3 of 5: homoserine dehydrogenase (EC 1.1.1.3). Genes: SAMN02745245_00639 (A0A1M5QKE8)
  L-homoserine + NADP(+) = L-aspartate 4-semialdehyde + NADPH + H(+) [RHEA:15761]
Step 4 of 5: homoserine kinase (EC 2.7.1.39). Genes: thrB (SAMN02745245_00956, A0A1M5RLE6)
  L-homoserine + ATP = O-phospho-L-homoserine + ADP + H(+) [RHEA:13985]

Pathway: L-threonine biosynthesis (amino-acid biosynthesis) in Anaerosphaera aminiphila DSM 21120.
